Organism: Aegilops umbellulata

Inferred computationally, by protein orthology, from the curated rice pathway; names of forms and residue numbers follow that pathway's proteins.

Steps in order:

Reaction 1: Mannokinase
Man + ATP → Man6P + ADP
Compartment: cytosol
Catalysed by: Mannokinase, mannokinase activity (EC 2.7.1.7)
Where:
  Man = D-mannopyranose
  Man6P = D-mannopyranose 6-phosphate(2-)
  Mannokinase = any of AeUmb.TA1851.r1.3UG0037180, AeUmb.TA1851.r1.1UG0023120
Leads to: step 3, step 2
Leads on, in another pathway, to: mannose-6-phosphate->fructose-6-phosphate

Reaction 2: Conversion of F6P to M6P
Fru(6)P → Man6P
Compartment: cytosol
Catalysed by: mannose-6-phosphate isomerase, mannose-6-phosphate isomerase activity (EC 5.3.1.8)
Where:
  Fru(6)P = beta-D-fructofuranose 6-phosphate(2-)
  mannose-6-phosphate isomerase = any of AeUmb.TA1851.r1.7UG0052500, AeUmb.TA1851.r1.6UG0000880
Follows, from another pathway: Conversion of G6P to F6P
Leads to: step 3

Reaction 3: Conversion of M6P to M1P
Man6P → alpha-D-mannose 1-phosphate
Compartment: cytosol
Catalysed by: Homologues of phosphomannomutase, phosphomannomutase activity (EC 5.4.2.8)
Where:
  Homologues of phosphomannomutase = any of AeUmb.TA1851.r1.4UG0035470, AeUmb.TA1851.r1.6UG0039310
Leads on, in another pathway, to: Conversion of M1P to GDP-mannose

Participating genes (6): AeUmb.TA1851.r1.1UG0023120, AeUmb.TA1851.r1.3UG0037180, AeUmb.TA1851.r1.4UG0035470, AeUmb.TA1851.r1.6UG0000880, AeUmb.TA1851.r1.6UG0039310, AeUmb.TA1851.r1.7UG0052500

Name of the pathway: GDP-mannose metabolism
Plant Reactome R-AUM-1119628

Part of: Carbohydrate metabolism